One subsystem of EMBL GEMs Pedobacter steynii DX4, a genome-scale metabolic model of Pedobacter steynii DX4: 3 reactions and 2 genes.
The model file names no subsystems; reactions are grouped by the subsystem or pathway that their identifiers have in BiGG, VMH, KEGG or MetaCyc, so a group may be only a fragment of its pathway.

1. Menaquinone cytochrome oxidoreductase (periplasmic) 3 proton translocated / 2e-
   H+ [cytosol] + Menaquinol 8 [cytosol] + 2 Ferricytochrome c [cytosol] -> Menaquinone 8 [cytosol] + 3 H+ [periplasm] + 2 Ferrocytochrome C [cytosol]
   Genes: WP_069379416.1 and WP_069379417.1

2. Quinon:iron(III) oxidoreductase
   2 Fe3+ [extracellular space] + Ubiquinol [cytosol] -> 2 Fe2+ [extracellular space] + 2 H+ [extracellular space] + Ubiquinone [cytosol]

3. Flavodoxin : nadp reductase
   2 Flavodoxin reduced + H+ + NADH + 2 NADP+ <-> 2 Flavodoxin semi oxidized + NAD+ + 2 NADPH  (cytosol)

Genes: WP_069379416.1, WP_069379417.1

Subsystem: Energy Metabolism